Organism: Mageeibacillus indolicus UPII9-5, genome GCF_000025225.2 (Clostridia); 3 of 16 orthologous groups of one pathway present.

- LeuB, Isocitrate dehydrogenase (COG0473; EC 1.1.1.42): HMPREF0868_RS04265 (WP_012993472.1, 373 aa)
- FumC, Fumarase hydratase, class II (COG0114; EC 4.2.1.2): HMPREF0868_RS06315 (WP_012993896.1, 458 aa)
- Mdh, Malate dehydrogenase (COG0039; EC 1.1.1.37): HMPREF0868_RS07125 (WP_012994061.1, 323 aa)
Not found in this genome: GltA (COG0372), AcnA (COG1048), AcnB (COG1049), Icd (COG0538), IcdM (COG2838), SucA (COG0567), SucD (COG0074), SucC (COG0045), SdhA (COG1053), SdhB/FrdB (COG0479), TtdA (COG1951), FumA (COG1838), AllD (COG2055)

Pathway or system: TCA cycle.
